AGORA2 Klebsiella oxytoca CAV1099: Tryptophan metabolism
Organism: Klebsiella oxytoca CAV1099
10 reactions and 14 genes.
Reactions are grouped by the subsystem they have in other AGORA2 strains.

reaction | equation | compartment | EC | gene rule | PMID
ACACT1r: Acetyl Coenzyme A C-Acetyltransferase | 2 Acetyl-CoA <-> Acetoacetyl-CoA + Coenzyme A | cytoplasm | 2.3.1.9 | Klebsiella_oxytoca_CAV1099__.RAST.CDS.4560 or Klebsiella_oxytoca_CAV1099__.RAST.CDS.4593 or Klebsiella_oxytoca_CAV1099__.RAST.CDS.5235 or Klebsiella_oxytoca_CAV1099__.RAST.CDS.3239 or Klebsiella_oxytoca_CAV1099__.RAST.CDS.4560 or Klebsiella_oxytoca_CAV1099__.RAST.CDS.260 or Klebsiella_oxytoca_CAV1099__.RAST.CDS.4593 or Klebsiella_oxytoca_CAV1099__.RAST.CDS.5235 or Klebsiella_oxytoca_CAV1099__.RAST.CDS.833 or Klebsiella_oxytoca_CAV1099__.RAST.CDS.3239 | -
ANS: anthranilate synthase | chorismate + L-glutamine -> anthranilate + L-glutamate + proton + Pyruvate | cytoplasm | 4.1.3.27 | Klebsiella_oxytoca_CAV1099__.RAST.CDS.1037 and Klebsiella_oxytoca_CAV1099__.RAST.CDS.1036 | -
ANPRT: anthranilate phosphoribosyltransferase | anthranilate + 5-Phospho-alpha-D-ribose 1-diphosphate -> Diphosphate + N-(5-Phospho-D-ribosyl)anthranilate | cytoplasm | 2.4.2.18 | Klebsiella_oxytoca_CAV1099__.RAST.CDS.1037 | -
PRAI: phosphoribosylanthranilate isomerase | N-(5-Phospho-D-ribosyl)anthranilate <-> 1-(2-Carboxyphenylamino)-1-deoxy-D-ribulose 5-phosphate | cytoplasm | 5.3.1.24 | Klebsiella_oxytoca_CAV1099__.RAST.CDS.1038 | -
IGPS: indole-3-glycerol-phosphate synthase | 1-(2-Carboxyphenylamino)-1-deoxy-D-ribulose 5-phosphate + proton -> C-(3-Indolyl)-glycerol 3-phosphate + Carbon dioxide + Water | cytoplasm | 4.1.1.48 | Klebsiella_oxytoca_CAV1099__.RAST.CDS.1038 | -
TRPS1: tryptophan synthase (indoleglycerol phosphate) | C-(3-Indolyl)-glycerol 3-phosphate + L-serine -> Glyceraldehyde 3-phosphate + Water + L-tryptophan | cytoplasm | 4.2.1.20 | (Klebsiella_oxytoca_CAV1099__.RAST.CDS.483 or Klebsiella_oxytoca_CAV1099__.RAST.CDS.1040) and (Klebsiella_oxytoca_CAV1099__.RAST.CDS.1039 or Klebsiella_oxytoca_CAV1099__.RAST.CDS.484) | -
TRPS3r: (1S,2R)-1-C-(indol-3-yl)glycerol 3-phosphate | C-(3-Indolyl)-glycerol 3-phosphate <-> Glyceraldehyde 3-phosphate + Indole | cytoplasm | 4.2.1.20 | (Klebsiella_oxytoca_CAV1099__.RAST.CDS.1039 or Klebsiella_oxytoca_CAV1099__.RAST.CDS.484) and (Klebsiella_oxytoca_CAV1099__.RAST.CDS.1040 or Klebsiella_oxytoca_CAV1099__.RAST.CDS.483) | -
TRPS2: tryptophan synthase (indole) | Indole + L-serine -> Water + L-tryptophan | cytoplasm | 4.2.1.122, 4.2.1.20 | (Klebsiella_oxytoca_CAV1099__.RAST.CDS.483 or Klebsiella_oxytoca_CAV1099__.RAST.CDS.1040) and (Klebsiella_oxytoca_CAV1099__.RAST.CDS.484 or Klebsiella_oxytoca_CAV1099__.RAST.CDS.1039) | -
TRPAS2i: Tryptophanase (L-tryptophan) irreversible | Water + L-tryptophan -> Indole + Ammonium + Pyruvate | cytoplasm | - | Klebsiella_oxytoca_CAV1099__.RAST.CDS.2844 | -
ANS2: anthranilate synthase 2 | chorismate + Ammonium -> anthranilate + Water + proton + Pyruvate | cytoplasm | 4.1.3.27 | Klebsiella_oxytoca_CAV1099__.RAST.CDS.1036 and Klebsiella_oxytoca_CAV1099__.RAST.CDS.1037 | -

Genes: Klebsiella_oxytoca_CAV1099__.RAST.CDS.4560, Klebsiella_oxytoca_CAV1099__.RAST.CDS.4593, Klebsiella_oxytoca_CAV1099__.RAST.CDS.5235, Klebsiella_oxytoca_CAV1099__.RAST.CDS.3239, Klebsiella_oxytoca_CAV1099__.RAST.CDS.260, Klebsiella_oxytoca_CAV1099__.RAST.CDS.833, Klebsiella_oxytoca_CAV1099__.RAST.CDS.1037, Klebsiella_oxytoca_CAV1099__.RAST.CDS.1036, Klebsiella_oxytoca_CAV1099__.RAST.CDS.1038, Klebsiella_oxytoca_CAV1099__.RAST.CDS.2844, Klebsiella_oxytoca_CAV1099__.RAST.CDS.483, Klebsiella_oxytoca_CAV1099__.RAST.CDS.1040, Klebsiella_oxytoca_CAV1099__.RAST.CDS.1039, Klebsiella_oxytoca_CAV1099__.RAST.CDS.484